Photosynthesis > photophosphorylation > photosystem I > PS-I complex > component PsaC
Daucus carota, MapMan bin assignment (PLAZA 5.0)

Identifier: 1.1.4.2.3
Parent bin: Photosynthesis > photophosphorylation > photosystem I > PS-I complex

Genes assigned to this bin (1):
- DCAR_032537
